GMP biosynthesis in Glossina pallidipes

Class: Purine metabolism. Proteins placed by automatic annotation (unreviewed entries).

Other members. Genes: GPAI035383 (A0A1B0A5U4)
